Fructose and mannose metabolism in Gloeobacter violaceus PCC 7421
Subsystem of EMBL GEMs Gloeobacter violaceus PCC 7421, a genome-scale metabolic model of Gloeobacter violaceus PCC 7421. It holds 3 reactions and 6 genes.
The model file names no subsystems; reactions are grouped by the subsystem or pathway that their identifiers have in BiGG, VMH, KEGG or MetaCyc, so a group may be only a fragment of its pathway.

1. D Fructose 1 phosphate D glyceraldehyde 3 phosphate lyase, EC 4.1.2.13
   D-Fructose 1-phosphate ⇌ Dihydroxyacetone phosphate + D-Glyceraldehyde  (cytosol)
   Genes: NP_923698.1

2. Mannose 1 phosphate guanylyltransferase, EC 2.7.7.13
   GTP + H+ + D-Mannose 1-phosphate → GDP-D-mannose + Diphosphate  (cytosol)
   Genes: NP_925146.1 or NP_926030.1 or NP_926287.1

3. D sorbitol dehydrogenase  D fructose producing, EC 1.1.1.15
   NAD+ + D-Sorbitol → D-Fructose + H+ + NADH  (cytosol)
   Genes: NP_923315.1 or NP_923886.1